EMBL GEMs Pontibacter indicus LP100: Pentose phosphate pathway
Organism: Pontibacter indicus LP100
10 reactions and 10 genes.
The model file names no subsystems; reactions are grouped by the subsystem or pathway that their identifiers have in BiGG, VMH, KEGG or MetaCyc, so a group may be only a fragment of its pathway.

reaction | equation | compartment | EC | gene rule | PMID
6-phosphogluconate dehydratase | 6-Phospho-D-gluconate → 2-Dehydro-3-deoxy-D-gluconate 6-phosphate + H2O | cytosol | 4.2.1.12 | WP_076671737.1 | -
2-dehydro-3-deoxy-phosphogluconate aldolase | 2-Dehydro-3-deoxy-D-gluconate 6-phosphate → Glyceraldehyde 3-phosphate + Pyruvate | cytosol | 4.1.2.55 | WP_076671647.1 | -
Transaldolase | Glyceraldehyde 3-phosphate + Sedoheptulose 7-phosphate ⇌ D-Erythrose 4-phosphate + D-Fructose 6-phosphate | cytosol | 2.2.1.2 | WP_076665735.1 | -
Sedoheptulose 1,7-bisphosphate D-glyceraldehyde-3-phosphate-lyase | Sedoheptulose 1,7-bisphosphate ⇌ Dihydroxyacetone phosphate + D-Erythrose 4-phosphate | cytosol | 4.1.2.13 | WP_076666346.1 | -
Transketolase | D-Erythrose 4-phosphate + D-Xylulose 5-phosphate ⇌ D-Fructose 6-phosphate + Glyceraldehyde 3-phosphate | cytosol | 2.2.1.1 | WP_076670452.1 and WP_076671282.1 | -
Transketolase | Alpha-D-Ribose 5-phosphate + D-Xylulose 5-phosphate ⇌ Glyceraldehyde 3-phosphate + Sedoheptulose 7-phosphate | cytosol | 2.2.1.1 | WP_076670452.1 and WP_076671282.1 | -
Phosphofructokinase (s7p) | ATP + Sedoheptulose 7-phosphate → ADP + H+ + Sedoheptulose 1,7-bisphosphate | cytosol | 2.7.1.11 | WP_076670486.1 | -
Phosphogluconate dehydrogenase | 6-Phospho-D-gluconate + NADP+ → CO2 + NADPH + D-Ribulose 5-phosphate | cytosol | 1.1.1.44 | WP_076666162.1 | -
Ribulose 5-phosphate 3-epimerase | D-Ribulose 5-phosphate ⇌ D-Xylulose 5-phosphate | cytosol | 5.1.3.1 | WP_076666312.1 | -
Ribose-5-phosphate isomerase | Alpha-D-Ribose 5-phosphate ⇌ D-Ribulose 5-phosphate | cytosol | 5.3.1.6 | WP_076668312.1 | -